Organism: Pachyramphus minor. Proteins placed by automatic annotation (unreviewed entries).

Sub-pathway: FAD from FMN
Step 1 of 1: FAD synthase (EC 2.7.7.2). Genes: Flad1 (PACMIN_R05275, A0A7K5DF44)
  FMN + ATP + H(+) = FAD + diphosphate [RHEA:17237]

Pathway: FAD biosynthesis (cofactor biosynthesis) in Pachyramphus minor.
